MapMan bin: Carbohydrate metabolism > starch metabolism > degradation > phosphorylation > dikinase regulator (ESV1)
Species: Trifolium pratense
Database: MapMan bin assignment (PLAZA 5.0)
Identifier: 3.2.3.1.3
Parent bin: Carbohydrate metabolism > starch metabolism > degradation > phosphorylation

Genes assigned to this bin (1):
- TPR.G38127
